CTP biosynthesis via de novo pathway in Helicobacter bizzozeronii CIII-1

Class: Pyrimidine metabolism. Proteins placed by automatic annotation (unreviewed entries).

Sub-pathway: UDP from UMP (UMPK route)
Step 1 of 1: UMP kinase (EC 2.7.4.22). Genes: pyrH (HBZC1_06090, F8KS45)
  UMP + ATP = UDP + ADP [RHEA:24400]

Sub-pathway: CTP from UDP
Step 2 of 2: CTP synthase (glutamine hydrolyzing) (EC 6.3.4.2). Genes: HBZC1_07410 (F8KSF8)
  UTP + L-glutamine + ATP + H2O = CTP + L-glutamate + ADP + phosphate + 2 H(+) [RHEA:26426]
